Protein export - Flavobacterium soyae
KEGG pathway fsf03060
Organism: Flavobacterium soyae (Prokaryotes > Bacteria > Bacteroidota > Flavobacterium)
The steps and any description are KEGG's general ones. This genome's genes are matched to them by orthology.
Only part of this genome's gene assignments is listed here.
Class: Genetic Information Processing > Folding, sorting and degradation

## Genes
- ffs (AABD74_19445): signal recognition particle 4.5S RNA [K01983]
- secA (AABD74_21900): preprotein translocase subunit SecA [K03070; EC 7.4.2.8]
- secE (AABD74_09955): preprotein translocase subunit SecE [K03073]
- secG (AABD74_09075): preprotein translocase subunit SecG [K03075]
- secY (AABD74_01895): preprotein translocase subunit SecY [K03076]
- lepB (AABD74_01105): signal peptidase I [K03100; EC 3.4.21.89]
- ffh (AABD74_01280): signal recognition particle subunit SRP54 [K03106; EC 3.6.5.4]
- ftsY (AABD74_21785): fused signal recognition particle receptor [K03110]
- AABD74_08685: twin-arginine translocase TatA/TatE family subunit [K03116]
- tatC (AABD74_01480): sec-independent protein translocase protein TatC [K03118]
- yajC (AABD74_11350): preprotein translocase subunit YajC [K03210]
- yidC (AABD74_12170): YidC/Oxa1 family membrane protein insertase [K03217]
- secDF (AABD74_11600): SecD/SecF fusion protein [K12257]
